EMBL GEMs Fabibacter misakiensis SK 8: Threonine and Lysine Metabolism
Organism: Fabibacter misakiensis SK 8
11 reactions and 14 genes.
The model file names no subsystems; reactions are grouped by the subsystem or pathway that their identifiers have in BiGG, VMH, KEGG or MetaCyc, so a group may be only a fragment of its pathway.

1. Aspartate kinase, EC 2.7.2.4
   L-Aspartate + ATP ⇌ 4-Phospho-L-aspartate + ADP  (cytosol)
   Genes: WP_069834468.1

2. Aspartate-semialdehyde dehydrogenase, EC 1.2.1.11
   L-Aspartate 4-semialdehyde + Nicotinamide adenine dinucleotide phosphate + Phosphate ⇌ 4-Phospho-L-aspartate + H+ + Nicotinamide adenine dinucleotide phosphate - reduced  (cytosol)
   Genes: WP_069834153.1

3. L-allo-threonine dehydrogenase, EC 1.1.1.381
   L-Allo-threonine + Nicotinamide adenine dinucleotide phosphate ⇌ L-2-Amino-3-oxobutanoate + H+ + Nicotinamide adenine dinucleotide phosphate - reduced  (cytosol)
   Genes: WP_069836915.1

4. Homoserine dehydrogenase (NADPH), EC 1.1.1.3
   L-Homoserine + Nicotinamide adenine dinucleotide phosphate ⇌ L-Aspartate 4-semialdehyde + H+ + Nicotinamide adenine dinucleotide phosphate - reduced  (cytosol)
   Genes: WP_069834863.1

5. Dihydrodipicolinate synthase
   L-Aspartate 4-semialdehyde + Pyruvate → 2,3-Dihydrodipicolinate + H+ + 2 H2O  (cytosol)
   Genes: WP_069834805.1 or WP_069836757.1

6. Dihydrodipicolinate reductase (NADPH), EC 1.3.1.26
   2,3-Dihydrodipicolinate + H+ + Nicotinamide adenine dinucleotide phosphate - reduced → Nicotinamide adenine dinucleotide phosphate + 2,3,4,5-Tetrahydrodipicolinate  (cytosol)
   Genes: WP_069836689.1

7. Tetrahydrodipicolinate succinylase, EC 2.3.1.117
   H2O + Succinyl-CoA + 2,3,4,5-Tetrahydrodipicolinate → Coenzyme A + N-Succinyl-2-L-amino-6-oxoheptanedioate  (cytosol)
   Genes: WP_069836702.1 or WP_069837072.1

8. Succinyldiaminopimelate transaminase, EC 2.6.1.17
   2-Oxoglutarate + N-Succinyl-LL-2,6-diaminoheptanedioate ⇌ L-Glutamate + N-Succinyl-2-L-amino-6-oxoheptanedioate  (cytosol)
   Genes: WP_069834655.1

9. Succinyl-diaminopimelate desuccinylase, EC 3.5.1.18
   H2O + N-Succinyl-LL-2,6-diaminoheptanedioate → LL-2,6-Diaminoheptanedioate + Succinate  (cytosol)
   Genes: WP_069835219.1 or WP_088124916.1

10. Diaminopimelate epimerase, EC 5.1.1.7
   LL-2,6-Diaminoheptanedioate ⇌ Meso-2,6-Diaminoheptanedioate  (cytosol)
   Genes: WP_069834846.1

11. Diaminopimelate decarboxylase, EC 4.1.1.20
   Meso-2,6-Diaminoheptanedioate + H+ → CO2 + L-Lysine  (cytosol)
   Genes: WP_069833457.1